Glycolysis / Gluconeogenesis - Bipolaris oryzae
KEGG pathway bor00010
Organism: Bipolaris oryzae (Eukaryotes > Fungi > Ascomycetes > Dothideomycetes)
The steps and any description are KEGG's general ones. This genome's genes are matched to them by orthology.
Class: Metabolism > Carbohydrate metabolism

## Glycolysis (Embden-Meyerhof pathway), glucose => pyruvate (module M00001, complete in this genome)
1. alpha-D-Glucose => alpha-D-Glucose 6-phosphate. ATP + alpha-D-Glucose <=> ADP + alpha-D-Glucose 6-phosphate (R01786, EC 2.7.1.1). Catalysed by hexokinase: COCMIDRAFT_22176, COCMIDRAFT_92388, COCMIDRAFT_97017.
2. alpha-D-Glucose 6-phosphate <=> D-Fructose 6-phosphate (R13199, EC 5.3.1.9). Catalysed by glucose-6-phosphate isomerase: COCMIDRAFT_2499.
3. D-Fructose 6-phosphate => D-Fructose 1,6-bisphosphate. ATP + D-Fructose 6-phosphate <=> ADP + D-Fructose 1,6-bisphosphate (R00756, EC 2.7.1.11). Catalysed by 6-phosphofructokinase 1: COCMIDRAFT_32384.
4. D-Fructose 1,6-bisphosphate <=> Glycerone phosphate + D-Glyceraldehyde 3-phosphate (R01068, EC 4.1.2.13). Catalysed by fructose-bisphosphate aldolase, class II: COCMIDRAFT_3912, COCMIDRAFT_94048, COCMIDRAFT_99553.
5. Glycerone phosphate <=> D-Glyceraldehyde 3-phosphate. D-Glyceraldehyde 3-phosphate <=> Glycerone phosphate (R01015, EC 5.3.1.1). Catalysed by triosephosphate isomerase (TIM): COCMIDRAFT_26987, COCMIDRAFT_7410.
6. D-Glyceraldehyde 3-phosphate <=> 3-Phospho-D-glyceroyl phosphate. D-Glyceraldehyde 3-phosphate + Orthophosphate + NAD+ <=> 3-Phospho-D-glyceroyl phosphate + NADH + H+ (R01061, EC 1.2.1.12). Catalysed by glyceraldehyde 3-phosphate dehydrogenase (phosphorylating): COCMIDRAFT_2230.
7. 3-Phospho-D-glyceroyl phosphate <=> 3-Phospho-D-glycerate. ATP + 3-Phospho-D-glycerate <=> ADP + 3-Phospho-D-glyceroyl phosphate (R01512, EC 2.7.2.3). Catalysed by phosphoglycerate kinase: COCMIDRAFT_82801.
8. 3-Phospho-D-glycerate <=> 2-Phospho-D-glycerate. 2-Phospho-D-glycerate <=> 3-Phospho-D-glycerate (R01518, EC 5.4.2.12). Catalysed by 2,3-bisphosphoglycerate-independent phosphoglycerate mutase: COCMIDRAFT_34121.
9. 2-Phospho-D-glycerate <=> Phosphoenolpyruvate. 2-Phospho-D-glycerate <=> Phosphoenolpyruvate + H2O (R00658, EC 4.2.1.11). Catalysed by enolase 1/2/3: COCMIDRAFT_104101.
10. Phosphoenolpyruvate => Pyruvate. ATP + Pyruvate <=> ADP + Phosphoenolpyruvate (R00200, EC 2.7.1.40). Catalysed by pyruvate kinase: COCMIDRAFT_24978.

## Gluconeogenesis, oxaloacetate => fructose-6P (module M00003, complete in this genome)
1. Oxaloacetate => Phosphoenolpyruvate. ATP + Oxaloacetate <=> ADP + Phosphoenolpyruvate + CO2 (R00341, EC 4.1.1.49). Catalysed by phosphoenolpyruvate carboxykinase (ATP): COCMIDRAFT_33422.
2. Phosphoenolpyruvate <=> 2-Phospho-D-glycerate. Reaction R00658 (COCMIDRAFT_104101), as in step 9 of module M00001.
3. 2-Phospho-D-glycerate <=> 3-Phospho-D-glycerate. Reaction R01518 (COCMIDRAFT_34121), as in step 8 of module M00001.
4. 3-Phospho-D-glycerate <=> 3-Phospho-D-glyceroyl phosphate. Reaction R01512 (COCMIDRAFT_82801), as in step 7 of module M00001.
5. 3-Phospho-D-glyceroyl phosphate <=> D-Glyceraldehyde 3-phosphate. Reaction R01061 (COCMIDRAFT_2230), as in step 6 of module M00001.
6. D-Glyceraldehyde 3-phosphate <=> Glycerone phosphate. Reaction R01015 (COCMIDRAFT_26987, COCMIDRAFT_7410), as in step 5 of module M00001.
7. Glycerone phosphate + D-Glyceraldehyde 3-phosphate <=> D-Fructose 1,6-bisphosphate. Reaction R01068 (COCMIDRAFT_3912, COCMIDRAFT_94048, COCMIDRAFT_99553), as in step 4 of module M00001.
8. D-Fructose 1,6-bisphosphate => D-Fructose 6-phosphate. D-Fructose 1,6-bisphosphate + H2O <=> D-Fructose 6-phosphate + Orthophosphate (R00762, EC 3.1.3.11). Catalysed by fructose-1,6-bisphosphatase I: COCMIDRAFT_85278.

## Further reactions
- Pyruvate + Thiamin diphosphate => 2-(alpha-Hydroxyethyl)thiamine diphosphate. Pyruvate + Thiamin diphosphate <=> 2-(alpha-Hydroxyethyl)thiamine diphosphate + CO2 (R00014, EC 1.2.4.1, 4.1.1.1). Catalysed by pyruvate dehydrogenase E1 component subunit alpha: COCMIDRAFT_34533; pyruvate dehydrogenase E1 component subunit beta: COCMIDRAFT_90287; pyruvate decarboxylase: COCMIDRAFT_105345, COCMIDRAFT_23005.
- 2-(alpha-Hydroxyethyl)thiamine diphosphate + Enzyme N6-(lipoyl)lysine <=> [Dihydrolipoyllysine-residue acetyltransferase] S-acetyldihydrolipoyllysine + Thiamin diphosphate (R03270, EC 1.2.4.1). Catalysed by pyruvate dehydrogenase E1 component subunit alpha: COCMIDRAFT_34533; pyruvate dehydrogenase E1 component subunit beta: COCMIDRAFT_90287.
- [Dihydrolipoyllysine-residue acetyltransferase] S-acetyldihydrolipoyllysine <=> Acetyl-CoA + Enzyme N6-(dihydrolipoyl)lysine. Acetyl-CoA + Enzyme N6-(dihydrolipoyl)lysine <=> CoA + [Dihydrolipoyllysine-residue acetyltransferase] S-acetyldihydrolipoyllysine (R02569, EC 2.3.1.12). Catalysed by pyruvate dehydrogenase E2 component (dihydrolipoyllysine-residue acetyltransferase): COCMIDRAFT_37560.
- alpha-D-Glucose <=> beta-D-Glucose (R01602, EC 5.1.3.3). Catalysed by aldose 1-epimerase: COCMIDRAFT_26736, COCMIDRAFT_33317, COCMIDRAFT_83953.
- beta-D-Glucose => beta-D-Glucose 6-phosphate. ATP + beta-D-Glucose <=> ADP + beta-D-Glucose 6-phosphate (R01600, EC 2.7.1.1). Catalysed by hexokinase: COCMIDRAFT_22176, COCMIDRAFT_92388, COCMIDRAFT_97017.
- alpha-D-Glucose 6-phosphate <=> beta-D-Glucose 6-phosphate (R02739, EC 5.1.3.15, 5.3.1.9). Catalysed by glucose-6-phosphate 1-epimerase: COCMIDRAFT_2047; glucose-6-phosphate isomerase: COCMIDRAFT_2499.
- alpha-D-Glucose 6-phosphate <=> beta-D-Fructose 6-phosphate (R02740, EC 5.3.1.9). Catalysed by glucose-6-phosphate isomerase: COCMIDRAFT_2499.
- Acetate => Acetyl-CoA. ATP + Acetate + CoA <=> AMP + Diphosphate + Acetyl-CoA (R00235, EC 6.2.1.1). Catalysed by acetyl-CoA synthetase: COCMIDRAFT_32303.
- 2-(alpha-Hydroxyethyl)thiamine diphosphate => Acetaldehyde. Acetaldehyde + Thiamin diphosphate <=> 2-(alpha-Hydroxyethyl)thiamine diphosphate (R00755, EC 4.1.1.1). Catalysed by pyruvate decarboxylase: COCMIDRAFT_105345, COCMIDRAFT_23005.
- Acetaldehyde <=> Acetate. Acetaldehyde + NAD+ + H2O <=> Acetate + NADH + H+ (R00710, EC 1.2.1.3). Catalysed by aldehyde dehydrogenase (NAD+): COCMIDRAFT_29981, COCMIDRAFT_30502, COCMIDRAFT_30862, COCMIDRAFT_32888, COCMIDRAFT_37529, COCMIDRAFT_38931, COCMIDRAFT_7394, COCMIDRAFT_7628, COCMIDRAFT_8129, COCMIDRAFT_81305, COCMIDRAFT_8285, COCMIDRAFT_95216.
- (S)-Lactate <=> Pyruvate. (S)-Lactate + NAD+ <=> Pyruvate + NADH + H+ (R00703, EC 1.1.1.27). Catalysed by L-lactate dehydrogenase: COCMIDRAFT_95997.
- Ethanol <=> Acetaldehyde. Ethanol + NADP+ <=> Acetaldehyde + NADPH + H+ (R00746, EC 1.1.1.2). Catalysed by alcohol dehydrogenase (NADP+): COCMIDRAFT_26596, COCMIDRAFT_29558, COCMIDRAFT_4361.
- Ethanol <=> Acetaldehyde. Ethanol + NAD+ <=> Acetaldehyde + NADH + H+ (R00754, EC 1.1.1.1). Catalysed by S-(hydroxymethyl)glutathione dehydrogenase / alcohol dehydrogenase: COCMIDRAFT_100745; alcohol dehydrogenase, propanol-preferring: COCMIDRAFT_107282, COCMIDRAFT_28308, COCMIDRAFT_31595, COCMIDRAFT_34549, COCMIDRAFT_41157, COCMIDRAFT_81326.
- D-Glucose 1-phosphate <=> alpha-D-Glucose 6-phosphate (R00959, EC 5.4.2.2). Catalysed by phosphoglucomutase: COCMIDRAFT_31473, COCMIDRAFT_90248.

## Modules complete in this genome
- Glycolysis, core module involving three-carbon compounds (M00002)
- Gluconeogenesis, oxaloacetate => fructose-6P (M00003)
- Glycolysis (Embden-Meyerhof pathway), glucose => pyruvate (M00001)
